Pathway: Fatty acid degradation - Arachidicoccus ginsenosidivorans
KEGG pathway agi00071
Organism: Arachidicoccus ginsenosidivorans (Prokaryotes > Bacteria > Bacteroidota > Arachidicoccus)
The steps and any description are KEGG's general ones. This genome's genes are matched to them by orthology.
Class: Metabolism > Lipid metabolism

[Reactions]
  trans-Hexadec-2-enoyl-CoA <=> (S)-3-Hydroxyhexadecanoyl-CoA. (S)-3-Hydroxyhexadecanoyl-CoA <=> trans-Hexadec-2-enoyl-CoA + H2O (R04738, EC 4.2.1.17). Catalysed by 3-hydroxyacyl-CoA dehydrogenase / enoyl-CoA hydratase / 3-hydroxybutyryl-CoA epimerase: FSB73_05890.
  (S)-3-Hydroxyhexadecanoyl-CoA <=> 3-Oxopalmitoyl-CoA. (S)-3-Hydroxyhexadecanoyl-CoA + NAD+ <=> 3-Oxopalmitoyl-CoA + NADH + H+ (R04737, EC 1.1.1.35). Catalysed by 3-hydroxyacyl-CoA dehydrogenase / enoyl-CoA hydratase / 3-hydroxybutyryl-CoA epimerase: FSB73_05890.
  trans-Tetradec-2-enoyl-CoA <=> (S)-3-Hydroxytetradecanoyl-CoA. (S)-3-Hydroxytetradecanoyl-CoA <=> trans-Tetradec-2-enoyl-CoA + H2O (R04740, EC 4.2.1.17). Catalysed by 3-hydroxyacyl-CoA dehydrogenase / enoyl-CoA hydratase / 3-hydroxybutyryl-CoA epimerase: FSB73_05890.
  (S)-3-Hydroxytetradecanoyl-CoA <=> 3-Oxotetradecanoyl-CoA. (S)-3-Hydroxytetradecanoyl-CoA + NAD+ <=> 3-Oxotetradecanoyl-CoA + NADH (R04739, EC 1.1.1.35). Catalysed by 3-hydroxyacyl-CoA dehydrogenase / enoyl-CoA hydratase / 3-hydroxybutyryl-CoA epimerase: FSB73_05890.
  2-trans-Dodecenoyl-CoA <=> (S)-3-Hydroxydodecanoyl-CoA. (S)-3-Hydroxydodecanoyl-CoA <=> 2-trans-Dodecenoyl-CoA + H2O (R04170, EC 4.2.1.17). Catalysed by 3-hydroxyacyl-CoA dehydrogenase / enoyl-CoA hydratase / 3-hydroxybutyryl-CoA epimerase: FSB73_05890.
  (S)-3-Hydroxydodecanoyl-CoA <=> 3-Oxododecanoyl-CoA. (S)-3-Hydroxydodecanoyl-CoA + NAD+ <=> 3-Oxododecanoyl-CoA + NADH + H+ (R04741, EC 1.1.1.35). Catalysed by 3-hydroxyacyl-CoA dehydrogenase / enoyl-CoA hydratase / 3-hydroxybutyryl-CoA epimerase: FSB73_05890.
  trans-Dec-2-enoyl-CoA <=> (S)-Hydroxydecanoyl-CoA. (S)-Hydroxydecanoyl-CoA <=> trans-Dec-2-enoyl-CoA + H2O (R04744, EC 4.2.1.17). Catalysed by 3-hydroxyacyl-CoA dehydrogenase / enoyl-CoA hydratase / 3-hydroxybutyryl-CoA epimerase: FSB73_05890.
  trans-Oct-2-enoyl-CoA <=> (S)-3-Hydroxyoctanoyl-CoA. (S)-3-Hydroxyoctanoyl-CoA <=> trans-Oct-2-enoyl-CoA + H2O (R04746, EC 4.2.1.17). Catalysed by 3-hydroxyacyl-CoA dehydrogenase / enoyl-CoA hydratase / 3-hydroxybutyryl-CoA epimerase: FSB73_05890.
  (S)-3-Hydroxyoctanoyl-CoA <=> 3-Oxooctanoyl-CoA. (S)-3-Hydroxyoctanoyl-CoA + NAD+ <=> 3-Oxooctanoyl-CoA + NADH + H+ (R04745, EC 1.1.1.35). Catalysed by 3-hydroxyacyl-CoA dehydrogenase / enoyl-CoA hydratase / 3-hydroxybutyryl-CoA epimerase: FSB73_05890.
  trans-Hex-2-enoyl-CoA <=> (S)-Hydroxyhexanoyl-CoA. (S)-Hydroxyhexanoyl-CoA <=> trans-Hex-2-enoyl-CoA + H2O (R04749, EC 4.2.1.17). Catalysed by 3-hydroxyacyl-CoA dehydrogenase / enoyl-CoA hydratase / 3-hydroxybutyryl-CoA epimerase: FSB73_05890.
  (S)-Hydroxyhexanoyl-CoA <=> 3-Oxohexanoyl-CoA. (S)-Hydroxyhexanoyl-CoA + NAD+ <=> 3-Oxohexanoyl-CoA + NADH + H+ (R04748, EC 1.1.1.35). Catalysed by 3-hydroxyacyl-CoA dehydrogenase / enoyl-CoA hydratase / 3-hydroxybutyryl-CoA epimerase: FSB73_05890.
  3-Oxohexanoyl-CoA <=> Butanoyl-CoA + Acetyl-CoA. Acetyl-CoA + Butanoyl-CoA <=> CoA + 3-Oxohexanoyl-CoA (R01177, EC 2.3.1.9). Catalysed by acetyl-CoA C-acetyltransferase: FSB73_01215.
  Crotonoyl-CoA <=> (S)-3-Hydroxybutanoyl-CoA. (S)-3-Hydroxybutanoyl-CoA <=> Crotonoyl-CoA + H2O (R03026, EC 4.2.1.17). Catalysed by 3-hydroxyacyl-CoA dehydrogenase / enoyl-CoA hydratase / 3-hydroxybutyryl-CoA epimerase: FSB73_05890.
  (S)-3-Hydroxybutanoyl-CoA <=> Acetoacetyl-CoA. (S)-3-Hydroxybutanoyl-CoA + NAD+ <=> Acetoacetyl-CoA + NADH + H+ (R01975, EC 1.1.1.35). Catalysed by 3-hydroxyacyl-CoA dehydrogenase / enoyl-CoA hydratase / 3-hydroxybutyryl-CoA epimerase: FSB73_05890.
  Acetoacetyl-CoA <=> Acetyl-CoA. 2 Acetyl-CoA <=> CoA + Acetoacetyl-CoA (R00238, EC 2.3.1.9). Catalysed by acetyl-CoA C-acetyltransferase: FSB73_01215.
  Hexadecanoic acid <=> Palmitoyl-CoA. ATP + Hexadecanoic acid + CoA <=> AMP + Palmitoyl-CoA + Diphosphate (R01280, EC 6.2.1.3). Catalysed by long-chain-fatty-acid---CoA ligase: FSB73_08845.
  (S)-3-Hydroxybutanoyl-CoA <=> (R)-3-Hydroxybutanoyl-CoA (R03276, EC 5.1.2.3). Catalysed by 3-hydroxyacyl-CoA dehydrogenase / enoyl-CoA hydratase / 3-hydroxybutyryl-CoA epimerase: FSB73_05890.

[Modules complete in this genome]
  beta-Oxidation, acyl-CoA synthesis (M00086)
